# Fatty acid biosynthesis - Streptomyces sp. NL15-2K
KEGG pathway kbu00061
Organism: Streptomyces sp. NL15-2K (Prokaryotes > Bacteria > Actinomycetota > Streptomyces)
Genes are placed on KEGG's reference pathway by orthology. The organism may not use every step.
Class: Metabolism > Lipid metabolism

Fatty acid biosynthesis, elongation (module M00083, complete in this genome)
1) Acetyl-[acyl-carrier protein] + Malonyl-[acyl-carrier protein] => Acetoacetyl-[acp]. Acetyl-[acyl-carrier protein] + Malonyl-[acyl-carrier protein] <=> Acetoacetyl-[acp] + CO2 + Acyl-carrier protein (R04355, EC 2.3.1.179). Catalysed by 3-oxoacyl-[acyl-carrier-protein] synthase II: fabF (Q4V64_15130), Q4V64_15575, Q4V64_36880, Q4V64_36890.
2) Acetoacetyl-[acp] <=> (3R)-3-Hydroxybutanoyl-[acyl-carrier protein]. (3R)-3-Hydroxybutanoyl-[acyl-carrier protein] + NADP+ <=> Acetoacetyl-[acp] + NADPH + H+ (R04533, EC 1.1.1.100). Catalysed by 3-oxoacyl-[acyl-carrier protein] reductase: Q4V64_05680, Q4V64_06300, Q4V64_06310, Q4V64_06335, Q4V64_06425, Q4V64_07525, fabG (Q4V64_08090), fabG (Q4V64_11180), Q4V64_11335, Q4V64_12710, Q4V64_27155, fabG (Q4V64_36920), Q4V64_38540, Q4V64_42205, Q4V64_51545.
3) (3R)-3-Hydroxybutanoyl-[acyl-carrier protein] <=> But-2-enoyl-[acyl-carrier protein]. (3R)-3-Hydroxybutanoyl-[acyl-carrier protein] <=> But-2-enoyl-[acyl-carrier protein] + H2O (R04428, EC 4.2.1.59). Catalysed by 3-hydroxyacyl-[acyl-carrier-protein] dehydratase: Q4V64_36910, Q4V64_36915.
4) But-2-enoyl-[acyl-carrier protein] <=> Butyryl-[acp]. Butyryl-[acp] + NAD+ <=> But-2-enoyl-[acyl-carrier protein] + NADH + H+ (R04429, EC 1.3.1.9). Catalysed by enoyl-[acyl-carrier protein] reductase II: Q4V64_01515.
5) Butyryl-[acp] + Malonyl-[acyl-carrier protein] => 3-Oxohexanoyl-[acp]. Butyryl-[acp] + Malonyl-[acyl-carrier protein] <=> 3-Oxohexanoyl-[acp] + CO2 + Acyl-carrier protein (R04952, EC 2.3.1.179). Catalysed by 3-oxoacyl-[acyl-carrier-protein] synthase II: fabF, Q4V64_15575, Q4V64_36880, Q4V64_36890.
6) 3-Oxohexanoyl-[acp] <=> (3R)-3-Hydroxyhexanoyl-[acyl-carrier protein]. (3R)-3-Hydroxyhexanoyl-[acyl-carrier protein] + NADP+ <=> 3-Oxohexanoyl-[acp] + NADPH + H+ (R04953, EC 1.1.1.100). Catalysed by 3-oxoacyl-[acyl-carrier protein] reductase: Q4V64_05680, Q4V64_06300, Q4V64_06310, Q4V64_06335, Q4V64_06425, Q4V64_07525, fabG, Q4V64_11335, Q4V64_12710, Q4V64_27155, Q4V64_38540, Q4V64_42205, Q4V64_51545.
7) (3R)-3-Hydroxyhexanoyl-[acyl-carrier protein] <=> trans-Hex-2-enoyl-[acp]. (3R)-3-Hydroxyhexanoyl-[acyl-carrier protein] <=> trans-Hex-2-enoyl-[acp] + H2O (R04954, EC 4.2.1.59). Catalysed by 3-hydroxyacyl-[acyl-carrier-protein] dehydratase: Q4V64_36910, Q4V64_36915.
8) trans-Hex-2-enoyl-[acp] <=> Hexanoyl-[acp]. Hexanoyl-[acp] + NAD+ <=> trans-Hex-2-enoyl-[acp] + NADH + H+ (R04955, EC 1.3.1.9). Catalysed by enoyl-[acyl-carrier protein] reductase II: Q4V64_01515.
9) Hexanoyl-[acp] + Malonyl-[acyl-carrier protein] => 3-Oxooctanoyl-[acp]. Hexanoyl-[acp] + Malonyl-[acyl-carrier protein] <=> 3-Oxooctanoyl-[acp] + CO2 + Acyl-carrier protein (R04957, EC 2.3.1.179). Catalysed by 3-oxoacyl-[acyl-carrier-protein] synthase II: fabF, Q4V64_15575, Q4V64_36880, Q4V64_36890.
10) 3-Oxooctanoyl-[acp] <=> (3R)-3-Hydroxyoctanoyl-[acyl-carrier protein]. (3R)-3-Hydroxyoctanoyl-[acyl-carrier protein] + NADP+ <=> 3-Oxooctanoyl-[acp] + NADPH + H+ (R04536, EC 1.1.1.100). Catalysed by 3-oxoacyl-[acyl-carrier protein] reductase: Q4V64_05680, Q4V64_06300, Q4V64_06310, Q4V64_06335, Q4V64_06425, Q4V64_07525, fabG, Q4V64_11335, Q4V64_12710, Q4V64_27155, Q4V64_38540, Q4V64_42205, Q4V64_51545.
11) (3R)-3-Hydroxyoctanoyl-[acyl-carrier protein] <=> trans-Oct-2-enoyl-[acp]. (3R)-3-Hydroxyoctanoyl-[acyl-carrier protein] <=> trans-Oct-2-enoyl-[acp] + H2O (R04537, EC 4.2.1.59). Catalysed by 3-hydroxyacyl-[acyl-carrier-protein] dehydratase: Q4V64_36910, Q4V64_36915.
12) trans-Oct-2-enoyl-[acp] <=> Octanoyl-[acp]. Octanoyl-[acp] + NAD+ <=> trans-Oct-2-enoyl-[acp] + NADH + H+ (R04958, EC 1.3.1.9). Catalysed by enoyl-[acyl-carrier protein] reductase II: Q4V64_01515.
13) Octanoyl-[acp] + Malonyl-[acyl-carrier protein] => 3-Oxodecanoyl-[acp]. Octanoyl-[acp] + Malonyl-[acyl-carrier protein] <=> 3-Oxodecanoyl-[acp] + CO2 + Acyl-carrier protein (R04960, EC 2.3.1.179). Catalysed by 3-oxoacyl-[acyl-carrier-protein] synthase II: fabF, Q4V64_15575, Q4V64_36880, Q4V64_36890.
14) 3-Oxodecanoyl-[acp] <=> (3R)-3-Hydroxydecanoyl-[acyl-carrier protein]. (3R)-3-Hydroxydecanoyl-[acyl-carrier protein] + NADP+ <=> 3-Oxodecanoyl-[acp] + NADPH (R04534, EC 1.1.1.100). Catalysed by 3-oxoacyl-[acyl-carrier protein] reductase: Q4V64_05680, Q4V64_06300, Q4V64_06310, Q4V64_06335, Q4V64_06425, Q4V64_07525, fabG, Q4V64_11335, Q4V64_12710, Q4V64_27155, Q4V64_38540, Q4V64_42205, Q4V64_51545.
15) (3R)-3-Hydroxydecanoyl-[acyl-carrier protein] <=> trans-Dec-2-enoyl-[acp]. (3R)-3-Hydroxydecanoyl-[acyl-carrier protein] <=> trans-Dec-2-enoyl-[acp] + H2O (R04535, EC 4.2.1.59). Catalysed by 3-hydroxyacyl-[acyl-carrier-protein] dehydratase: Q4V64_36910, Q4V64_36915.
16) trans-Dec-2-enoyl-[acp] <=> Decanoyl-[acp]. Decanoyl-[acp] + NAD+ <=> trans-Dec-2-enoyl-[acp] + NADH + H+ (R04961, EC 1.3.1.9). Catalysed by enoyl-[acyl-carrier protein] reductase II: Q4V64_01515.
17) Decanoyl-[acp] + Malonyl-[acyl-carrier protein] => 3-Oxododecanoyl-[acp]. Decanoyl-[acp] + Malonyl-[acyl-carrier protein] <=> 3-Oxododecanoyl-[acp] + CO2 + Acyl-carrier protein (R04963, EC 2.3.1.179). Catalysed by 3-oxoacyl-[acyl-carrier-protein] synthase II: fabF, Q4V64_15575, Q4V64_36880, Q4V64_36890.
18) 3-Oxododecanoyl-[acp] <=> (3R)-3-Hydroxydodecanoyl-[acyl-carrier protein]. (3R)-3-Hydroxydodecanoyl-[acyl-carrier protein] + NADP+ <=> 3-Oxododecanoyl-[acp] + NADPH + H+ (R04964, EC 1.1.1.100). Catalysed by 3-oxoacyl-[acyl-carrier protein] reductase: Q4V64_05680, Q4V64_06300, Q4V64_06310, Q4V64_06335, Q4V64_06425, Q4V64_07525, fabG, Q4V64_11335, Q4V64_12710, Q4V64_27155, Q4V64_38540, Q4V64_42205, Q4V64_51545.
19) (3R)-3-Hydroxydodecanoyl-[acyl-carrier protein] <=> trans-Dodec-2-enoyl-[acp]. (3R)-3-Hydroxydodecanoyl-[acyl-carrier protein] <=> trans-Dodec-2-enoyl-[acp] + H2O (R04965, EC 4.2.1.59). Catalysed by 3-hydroxyacyl-[acyl-carrier-protein] dehydratase: Q4V64_36910, Q4V64_36915.
20) trans-Dodec-2-enoyl-[acp] <=> Dodecanoyl-[acyl-carrier protein]. Dodecanoyl-[acyl-carrier protein] + NAD+ <=> trans-Dodec-2-enoyl-[acp] + NADH + H+ (R04724, EC 1.3.1.9). Catalysed by enoyl-[acyl-carrier protein] reductase II: Q4V64_01515.
21) Dodecanoyl-[acyl-carrier protein] + Malonyl-[acyl-carrier protein] => 3-Oxotetradecanoyl-[acp]. Dodecanoyl-[acyl-carrier protein] + Malonyl-[acyl-carrier protein] <=> 3-Oxotetradecanoyl-[acp] + CO2 + Acyl-carrier protein (R04726, EC 2.3.1.179). Catalysed by 3-oxoacyl-[acyl-carrier-protein] synthase II: fabF, Q4V64_15575, Q4V64_36880, Q4V64_36890.
22) 3-Oxotetradecanoyl-[acp] <=> (3R)-3-Hydroxytetradecanoyl-[acyl-carrier protein]. (3R)-3-Hydroxytetradecanoyl-[acyl-carrier protein] + NADP+ <=> 3-Oxotetradecanoyl-[acp] + NADPH + H+ (R04566, EC 1.1.1.100). Catalysed by 3-oxoacyl-[acyl-carrier protein] reductase: Q4V64_05680, Q4V64_06300, Q4V64_06310, Q4V64_06335, Q4V64_06425, Q4V64_07525, fabG, Q4V64_11335, Q4V64_12710, Q4V64_27155, Q4V64_38540, Q4V64_42205, Q4V64_51545.
23) (3R)-3-Hydroxytetradecanoyl-[acyl-carrier protein] <=> trans-Tetradec-2-enoyl-[acp]. (3R)-3-Hydroxytetradecanoyl-[acyl-carrier protein] <=> trans-Tetradec-2-enoyl-[acp] + H2O (R04568, EC 4.2.1.59). Catalysed by 3-hydroxyacyl-[acyl-carrier-protein] dehydratase: Q4V64_36910, Q4V64_36915.
24) trans-Tetradec-2-enoyl-[acp] <=> Tetradecanoyl-[acp]. Tetradecanoyl-[acp] + NAD+ <=> trans-Tetradec-2-enoyl-[acp] + NADH + H+ (R04966, EC 1.3.1.9). Catalysed by enoyl-[acyl-carrier protein] reductase II: Q4V64_01515.
25) Tetradecanoyl-[acp] + Malonyl-[acyl-carrier protein] => 3-Oxohexadecanoyl-[acp]. Tetradecanoyl-[acp] + Malonyl-[acyl-carrier protein] <=> 3-Oxohexadecanoyl-[acp] + CO2 + Acyl-carrier protein (R04968, EC 2.3.1.179). Catalysed by 3-oxoacyl-[acyl-carrier-protein] synthase II: fabF, Q4V64_15575, Q4V64_36880, Q4V64_36890.
26) 3-Oxohexadecanoyl-[acp] <=> (3R)-3-Hydroxypalmitoyl-[acyl-carrier protein]. (3R)-3-Hydroxypalmitoyl-[acyl-carrier protein] + NADP+ <=> 3-Oxohexadecanoyl-[acp] + NADPH + H+ (R04543, EC 1.1.1.100). Catalysed by 3-oxoacyl-[acyl-carrier protein] reductase: Q4V64_05680, Q4V64_06300, Q4V64_06310, Q4V64_06335, Q4V64_06425, Q4V64_07525, fabG, Q4V64_11335, Q4V64_12710, Q4V64_27155, Q4V64_38540, Q4V64_42205, Q4V64_51545.
27) (3R)-3-Hydroxypalmitoyl-[acyl-carrier protein] <=> trans-Hexadec-2-enoyl-[acp]. (3R)-3-Hydroxypalmitoyl-[acyl-carrier protein] <=> trans-Hexadec-2-enoyl-[acp] + H2O (R04544, EC 4.2.1.59). Catalysed by 3-hydroxyacyl-[acyl-carrier-protein] dehydratase: Q4V64_36910, Q4V64_36915.
28) trans-Hexadec-2-enoyl-[acp] <=> Hexadecanoyl-[acp]. Hexadecanoyl-[acp] + NAD+ <=> trans-Hexadec-2-enoyl-[acp] + NADH + H+ (R04969, EC 1.3.1.9). Catalysed by enoyl-[acyl-carrier protein] reductase II: Q4V64_01515.

Fatty acid biosynthesis, initiation (module M00082, partly present)
1) Acetyl-CoA <=> Malonyl-CoA. ATP + Acetyl-CoA + HCO3- <=> ADP + Orthophosphate + Malonyl-CoA (R00742, EC 6.4.1.2). Catalysed by acetyl-CoA/propionyl-CoA/long-chain acyl-CoA carboxylase, biotin carboxylase, biotin carboxyl carrier protein: Q4V64_32925.
2) Malonyl-CoA => Malonyl-[acyl-carrier protein]. Malonyl-CoA + Acyl-carrier protein <=> CoA + Malonyl-[acyl-carrier protein] (R01626, EC 2.3.1.39). Catalysed by [acyl-carrier-protein] S-malonyltransferase: Q4V64_15115, Q4V64_36680, Q4V64_40120, Q4V64_44460.
3) From the substrate of step 1: Acetyl-CoA => Acetyl-[acyl-carrier protein]. Reaction R01624. No gene is listed for this step.
4) Acetyl-[acyl-carrier protein] + Malonyl-[acyl-carrier protein] => Acetoacetyl-[acp]. Reaction R04355 (fabF, Q4V64_15575, Q4V64_36880, Q4V64_36890), as in step 1 of module M00083.
Alternative to steps 3-4: Acetyl-CoA + Malonyl-[acyl-carrier protein] => Acetoacetyl-[acp]. Acetyl-CoA + Malonyl-[acyl-carrier protein] <=> Acetoacetyl-[acp] + CoA + CO2 (R10707, EC 2.3.1.180). Catalysed by 3-oxoacyl-[acyl-carrier-protein] synthase III: Q4V64_15120, Q4V64_44175, Q4V64_46010, Q4V64_00215.

Further reactions
Hexadecanoic acid => Palmitoyl-CoA. ATP + Hexadecanoic acid + CoA <=> AMP + Palmitoyl-CoA + Diphosphate (R01280, EC 6.2.1.3). Catalysed by long-chain-fatty-acid---CoA ligase: Q4V64_10380, Q4V64_13295, Q4V64_16475, Q4V64_30475, Q4V64_44465, Q4V64_45925, Q4V64_49170, Q4V64_51630, Q4V64_52220.
Acyl-[acyl-carrier protein] + Malonyl-[acyl-carrier protein] => 3-Oxoacyl-[acyl-carrier protein]. Acyl-[acyl-carrier protein] + Malonyl-[acyl-carrier protein] <=> 3-Oxoacyl-[acyl-carrier protein] + CO2 + Acyl-carrier protein (R02768, EC 2.3.1.179). Catalysed by 3-oxoacyl-[acyl-carrier-protein] synthase II: fabF, Q4V64_15575, Q4V64_36880, Q4V64_36890.
3-Oxoacyl-[acyl-carrier protein] <=> (3R)-3-Hydroxyacyl-[acyl-carrier protein]. (3R)-3-Hydroxyacyl-[acyl-carrier protein] + NADP+ <=> 3-Oxoacyl-[acyl-carrier protein] + NADPH + H+ (R02767, EC 1.1.1.100). Catalysed by 3-oxoacyl-[acyl-carrier protein] reductase: Q4V64_05680, Q4V64_06300, Q4V64_06310, Q4V64_06335, Q4V64_06425, Q4V64_07525, fabG, Q4V64_11335, Q4V64_12710, Q4V64_27155, Q4V64_38540, Q4V64_42205, Q4V64_51545.
(3R)-3-Hydroxyacyl-[acyl-carrier protein] <=> trans-2,3-Dehydroacyl-[acyl-carrier protein]. (3R)-3-Hydroxyacyl-[acyl-carrier protein] <=> trans-2,3-Dehydroacyl-[acyl-carrier protein] + H2O (R10208, EC 4.2.1.59). Catalysed by 3-hydroxyacyl-[acyl-carrier-protein] dehydratase: Q4V64_36910, Q4V64_36915.
trans-2,3-Dehydroacyl-[acyl-carrier protein] <=> Acyl-[acyl-carrier protein]. Acyl-[acyl-carrier protein] + NAD+ <=> trans-2,3-Dehydroacyl-[acyl-carrier protein] + NADH + H+ (R01403, EC 1.3.1.9). Catalysed by enoyl-[acyl-carrier protein] reductase II: Q4V64_01515.
Hexadecanoyl-[acp] + Malonyl-[acyl-carrier protein] => 3-Oxostearoyl-[acp]. Hexadecanoyl-[acp] + Malonyl-[acyl-carrier protein] <=> 3-Oxostearoyl-[acp] + Acyl-carrier protein + CO2 (R07762, EC 2.3.1.179). Catalysed by 3-oxoacyl-[acyl-carrier-protein] synthase II: fabF, Q4V64_15575, Q4V64_36880, Q4V64_36890.
3-Oxostearoyl-[acp] <=> (3R)-3-Hydroxyoctadecanoyl-[acyl-carrier protein]. 3-Oxostearoyl-[acp] + NADPH + H+ <=> (3R)-3-Hydroxyoctadecanoyl-[acyl-carrier protein] + NADP+ (R07763, EC 1.1.1.100). Catalysed by 3-oxoacyl-[acyl-carrier protein] reductase: Q4V64_05680, Q4V64_06300, Q4V64_06310, Q4V64_06335, Q4V64_06425, Q4V64_07525, fabG, Q4V64_11335, Q4V64_12710, Q4V64_27155, Q4V64_38540, Q4V64_42205, Q4V64_51545.
(3R)-3-Hydroxyoctadecanoyl-[acyl-carrier protein] <=> (2E)-Octadecenoyl-[acp]. (3R)-3-Hydroxyoctadecanoyl-[acyl-carrier protein] <=> (2E)-Octadecenoyl-[acp] + H2O (R07764, EC 2.3.1.-, 4.2.1.-). Catalysed by 3-hydroxyacyl-[acyl-carrier-protein] dehydratase: Q4V64_36910, Q4V64_36915.
(2E)-Octadecenoyl-[acp] <=> Octadecanoyl-[acyl-carrier protein]. (2E)-Octadecenoyl-[acp] + NADH + H+ <=> Octadecanoyl-[acyl-carrier protein] + NAD+ (R07765, EC 1.3.1.9). Catalysed by enoyl-[acyl-carrier protein] reductase II: Q4V64_01515.
Octadecanoyl-[acyl-carrier protein] => Oleoyl-[acyl-carrier protein]. Octadecanoyl-[acyl-carrier protein] + 2 Reduced ferredoxin + Oxygen + 2 H+ <=> Oleoyl-[acyl-carrier protein] + 2 Oxidized ferredoxin + 2 H2O (R03370, EC 1.14.19.2). Catalysed by acyl-[acyl-carrier protein] desaturase: Q4V64_46865.
Hexadecanoyl-[acp] => Hexadecenoyl-[acyl-carrier protein]. Hexadecanoyl-[acp] + 2 Reduced ferredoxin + Oxygen + 2 H+ <=> Hexadecenoyl-[acyl-carrier protein] + 2 Oxidized ferredoxin + 2 H2O (R08161, EC 1.14.19.2). Catalysed by acyl-[acyl-carrier protein] desaturase: Q4V64_46865.
Long-chain fatty acid => Long-chain acyl-CoA. ATP + Long-chain fatty acid + CoA <=> AMP + Diphosphate + Long-chain acyl-CoA (R00390, EC 6.2.1.3). Catalysed by long-chain-fatty-acid---CoA ligase: Q4V64_10380, Q4V64_13295, Q4V64_16475, Q4V64_30475, Q4V64_44465, Q4V64_45925, Q4V64_49170, Q4V64_51630, Q4V64_52220.

Other genes on the map
Q4V64_15125: acyl carrier protein [K02078]
Q4V64_15570: acyl carrier protein [K02078]
Q4V64_28950: acyl carrier protein [K02078]
Q4V64_36875: acyl carrier protein [K02078]
Q4V64_43345: phosphopantetheine-binding protein [K02078]

Modules complete in this genome
beta-Oxidation, acyl-CoA synthesis (M00086)
Fatty acid biosynthesis, elongation (M00083)
